One subsystem of AGORA2 Bacillus thuringiensis HD571, a genome-scale metabolic model of Bacillus thuringiensis HD571, version 2.01: 5 reactions and 10 genes.

1. Propanoate:CoA ligase (AMP-forming) irreversible
   ATP + H+ + Propionate → Propinol adenylate + Diphosphate  (cytosol)
   Genes: Bacillus_thuringiensis_HD571__.RAST.CDS.2353

2. Propinol Adenylate:Coa Ligase (AMP-Forming) Ec:6.2.1.17 Ec:6.2.1.1
   Propinol adenylate + CoA ⇌ AMP + H+ + Propanoyl-CoA  (cytosol)
   Genes: Bacillus_thuringiensis_HD571__.RAST.CDS.2353

3. ATP:(R)-Glycerate 3-Phosphotransferase Ec:2.7.1.31
   ATP + D-glycerate → 3-Phospho-D-glycerate + ADP + H+  (cytosol)
   Genes: Bacillus_thuringiensis_HD571__.RAST.CDS.591 or Bacillus_thuringiensis_HD571__.RAST.CDS.2497 or Bacillus_thuringiensis_HD571__.RAST.CDS.3475 or Bacillus_thuringiensis_HD571__.RAST.CDS.3519 or Bacillus_thuringiensis_HD571__.RAST.CDS.4502 or Bacillus_thuringiensis_HD571__.RAST.CDS.3319 or Bacillus_thuringiensis_HD571__.RAST.CDS.5296 or Bacillus_thuringiensis_HD571__.RAST.CDS.5276

4. Isocitrate:NADP+ Oxidoreductase (Decarboxylating) Ec:1.1.1.42
   Isocitrate + NADP+ ⇌ oxalatosuccinate(3-) + H+ + NADPH  (cytosol)
   Genes: Bacillus_thuringiensis_HD571__.RAST.CDS.2274

5. Oxalosuccinate:NADP+ Oxidoreductase (Decarboxylating) Ec:1.1.1.42
   oxalatosuccinate(3-) + H+ → 2-Oxoglutarate + CO2  (cytosol)
   Genes: Bacillus_thuringiensis_HD571__.RAST.CDS.2274

Subsystem: Unassigned